Organism: Anaeroplasma bactoclasticum. Proteins placed by automatic annotation (unreviewed entries).

Sub-pathway: L-serine from 3-phospho-D-glycerate
Step 1 of 3: phosphoglycerate dehydrogenase (EC 1.1.1.95); 2-oxoglutarate reductase (EC 1.1.1.399). Genes: EI71_02001 (A0A397QUF9)
  (2R)-3-phosphoglycerate + NAD(+) = 3-phosphooxypyruvate + NADH + H(+) [RHEA:12641]
  (R)-2-hydroxyglutarate + NAD(+) = 2-oxoglutarate + NADH + H(+) [RHEA:49612]
Step 2 of 3: phosphoserine transaminase (EC 2.6.1.52). Genes: serC (EI71_02002, A0A397QTH5)
  O-phospho-L-serine + 2-oxoglutarate = 3-phosphooxypyruvate + L-glutamate [RHEA:14329]
  4-(phosphooxy)-L-threonine + 2-oxoglutarate = (R)-3-hydroxy-2-oxo-4-phosphooxybutanoate + L-glutamate [RHEA:16573]

Pathway: L-serine biosynthesis (amino-acid biosynthesis) in Anaeroplasma bactoclasticum.
